Fatty acid beta-oxidation in Hypericibacter terrae

Class: Lipid metabolism. Proteins placed by automatic annotation (unreviewed entries).

Member: long-chain-acyl-CoA dehydrogenase (EC 1.3.8.8); medium-chain acyl-CoA dehydrogenase (EC 1.3.8.7). Genes: fadE (FRZ44_48100, A0A5J6MXS1)
  a long-chain 2,3-saturated fatty acyl-CoA + oxidized [electron-transfer flavoprotein] + H(+) = a long-chain (2E)-enoyl-CoA + reduced [electron-transfer flavoprotein] [RHEA:17721]
  a medium-chain 2,3-saturated fatty acyl-CoA + oxidized [electron-transfer flavoprotein] + H(+) = a medium-chain (2E)-enoyl-CoA + reduced [electron-transfer flavoprotein] [RHEA:14477]
Member: 3-hydroxyacyl-CoA dehydrogenase (EC 1.1.1.35). Genes: FRZ44_49370 (A0A5J6MPQ9)
  a (3S)-3-hydroxyacyl-CoA + NAD(+) = a 3-oxoacyl-CoA + NADH + H(+) [RHEA:22432]
